Organism: Legionella parisiensis. Proteins placed by automatic annotation (unreviewed entries).

Sub-pathway: D-alanine from L-alanine
Step 1 of 1: alanine racemase (EC 5.1.1.1). Genes: alr (lpari_02783, A0A1E5JPI0)
  L-alanine = D-alanine [RHEA:20249]

Pathway: D-alanine biosynthesis (amino-acid biosynthesis) in Legionella parisiensis.
